Acetyl-CoA biosynthesis in Pseudomonas leptonychotis

Class: Metabolic intermediate biosynthesis. Proteins placed by automatic annotation (unreviewed entries).

Sub-pathway: acetyl-CoA from acetate
Step 1 of 2: acetate kinase (EC 2.7.2.1). Genes: ackA (D8779_02970, A0A4T2A3L0)
  acetate + ATP = acetyl phosphate + ADP [RHEA:11352]
Step 2 of 2: phosphate acetyltransferase (EC 2.3.1.8). Genes: D8779_02975 (A0A4T1ZZJ3)
  acetyl-CoA + phosphate = acetyl phosphate + CoA [RHEA:19521]
